Path2Models BMID000000141028: genome-scale metabolic model of Arthroderma benhamiae (strain ATCC MYA-4681 / CBS 112371)
Generated automatically from KEGG and MetaCyc with the SuBliMinaL Toolbox for the Path2Models project (PMID 24180668). The file also holds 1085 placeholder transport steps without genes, one for each metabolite, which are not listed.

The model has 1082 reactions, 2112 metabolites and 687 genes. Metabolites by compartment: intracellular 1040, extracellular 1039, biomass 33.
The model assigns no subsystems; reactions are grouped by the KEGG pathway of their KEGG reaction, so a group may be only a fragment of its pathway. Arrows are two-way because the pipeline did not curate directions.

Subsystems (reactions, genes):
- Purine metabolism: 78, 77
- Fatty acid biosynthesis: 44, 15
- Arginine and proline metabolism: 42, 30
- Glycolysis / Gluconeogenesis: 41, 37
- Glycerophospholipid metabolism: 41, 26
- Cysteine and methionine metabolism: 40, 28
- Pyrimidine metabolism: 38, 57
- Pyruvate metabolism: 37, 35
- Glycine, serine and threonine metabolism: 33, 29
- Valine, leucine and isoleucine degradation: 32, 27
- Amino sugar and nucleotide sugar metabolism: 30, 44
- Alanine, aspartate and glutamate metabolism: 29, 26
- Tryptophan metabolism: 28, 22
- Citrate cycle (TCA cycle): 26, 30
- Carbon fixation pathways in prokaryotes: 26, 40
- Steroid biosynthesis: 25, 22
- Phenylalanine, tyrosine and tryptophan biosynthesis: 25, 15
- Reactions with no subsystem: 24, 31
- Methane metabolism: 23, 29
- N-Glycan biosynthesis: 23, 27
- Aminoacyl-tRNA biosynthesis: 23, 38
- Glutathione metabolism: 22, 29
- One carbon pool by folate: 22, 12
- Valine, leucine and isoleucine biosynthesis: 22, 13
- Starch and sucrose metabolism: 21, 21
- Fatty acid degradation: 21, 14
- Pentose phosphate pathway: 20, 23
- Folate biosynthesis: 20, 12
- Propanoate metabolism: 19, 17
- Butanoate metabolism: 19, 24
- Glyoxylate and dicarboxylate metabolism: 18, 27
- Fatty acid elongation: 18, 13
- Porphyrin and chlorophyll metabolism: 18, 16
- Carbon fixation in photosynthetic organisms: 17, 19
- Lysine degradation: 17, 20
- Pantothenate and CoA biosynthesis: 17, 19
- Inositol phosphate metabolism: 16, 12
- Terpenoid backbone biosynthesis: 16, 16
- Fructose and mannose metabolism: 15, 17
- Ubiquinone and other terpenoid-quinone biosynthesis: 15, 11
- Sphingolipid metabolism: 15, 12
- Nicotinate and nicotinamide metabolism: 15, 11
- Galactose metabolism: 14, 12
- Tyrosine metabolism: 14, 14
- Lysine biosynthesis: 14, 12
- Vitamin B6 metabolism: 14, 6
- Nitrogen metabolism: 13, 10
- beta-Alanine metabolism: 13, 13
- Histidine metabolism: 12, 9
- Various types of N-glycan biosynthesis: 12, 18
- Biosynthesis of unsaturated fatty acids: 11, 11
- Sulfur metabolism: 11, 8
- Cyanoamino acid metabolism: 11, 10
- Glycerolipid metabolism: 11, 12
- Phenylalanine metabolism: 11, 15
- Glycosylphosphatidylinositol(GPI)-anchor biosynthesis: 10, 15
- Riboflavin metabolism: 10, 10
- Biotin metabolism: 10, 8
- Selenocompound metabolism: 9, 9
- Ether lipid metabolism: 9, 7
- Taurine and hypotaurine metabolism: 7, 11
- Thiamine metabolism: 7, 3
- Caffeine metabolism: 6, 2
- Arachidonic acid metabolism: 6, 5
- Lipoic acid metabolism: 6, 3
- Pentose and glucuronate interconversions: 5, 5
- Isoquinoline alkaloid biosynthesis: 5, 7
- alpha-Linolenic acid metabolism: 5, 2
- Carotenoid biosynthesis: 5, 2
- Chloroalkane and chloroalkene degradation: 5, 2
- Ascorbate and aldarate metabolism: 4, 3
- Synthesis and degradation of ketone bodies: 4, 5
- Styrene degradation: 4, 6
- Tropane, piperidine and pyridine alkaloid biosynthesis: 4, 6
- Streptomycin biosynthesis: 4, 7
- Primary bile acid biosynthesis: 4, 2
- Steroid hormone biosynthesis: 4, 1
- Benzoate degradation: 3, 4
- D-Glutamine and D-glutamate metabolism: 3, 5
- Glucosinolate biosynthesis: 3, 3
- Other types of O-glycan biosynthesis: 3, 4
- Sesquiterpenoid and triterpenoid biosynthesis: 3, 2
- Novobiocin biosynthesis: 2, 6
- C5-Branched dibasic acid metabolism: 2, 3
- Caprolactam degradation: 2, 2
- Glycosaminoglycan degradation: 2, 2
- Glycosphingolipid biosynthesis - ganglio series: 2, 2
- Chlorocyclohexane and chlorobenzene degradation: 2, 1
- Retinol metabolism: 2, 1
- Aminobenzoate degradation: 1, 1
- Atrazine degradation: 1, 1
- Betalain biosynthesis: 1, 1
- Indole alkaloid biosynthesis: 1, 1
- Tetracycline biosynthesis: 1, 1
- Aflatoxin biosynthesis: 1, 1
- Penicillin and cephalosporin biosynthesis: 1, 2
- Phosphonate and phosphinate metabolism: 1, 1
- Linoleic acid metabolism: 1, 1
- Zeatin biosynthesis: 1, 1
- Fluorobenzoate degradation: 1, 1
- Phenylpropanoid biosynthesis: 1, 2
- Butirosin and neomycin biosynthesis: 1, 3
- Biosynthesis of ansamycins: 1, 1
- Geraniol degradation: 1, 1
- Limonene and pinene degradation: 1, 1

Biomass reaction BIOMASS_REACTION: glycine + L-tyrosine zwitterion + L-aspartate(1-) + L-lysinium(1+) + L-threonine zwitterion + L-isoleucine zwitterion + L-leucine zwitterion + L-valine zwitterion + L-argininium(1+) + L-asparagine zwitterion + glutamate(1-) + L-glutamine zwitterion + L-proline + L-histidine zwitterion + L-alanine zwitterion + L-serine + L-cysteine zwitterion + L-methionine zwitterion + L-phenylalanine + L-tryptophan zwitterion + AMP + GMP(3-) + CMP + UMP(2-) + dAMP + dGMP(2-) + dCMP(2-) + dTMP + glycogen + ATP => ADP + phosphate + biomass